UDP-β-L-rhamnose biosynthesis

Organism: Salvia miltiorrhiza Bunge
Source: RedsageCyc enzyme list, placed on PMN pathways by enzyme name (computationally predicted pathway/genome database)

Identifier: PWY-3261
Synonyms: UDP-L-rhamnose biosynthesis
Pathway class: UDP-sugar Biosynthesis
Part of: UDP-sugars interconversion
Evidence in the reference record: computational

Summary (from the reference record of this pathway):
General Information: L-Rhamnose is a component of the plant cell wall pectic polysaccharides rhamnogalacturonan I and rhamnogalacturonan II and is also present in diverse secondary metabolites incliding anthocyanins, flavonoids and triterpenoids. Rhamnosyl transferases have been shown to utilize UDP-β-L-rhamnose as the donor substrate [PMID 1939145, 15020741], although in mung bean (Vigna radiata), both dTDP-β-L-Rhamnose and UDP-β-L-rhamnose were reported to act as sugar donors for the rhamnosylation of flavonoids [PMID 13864832]. In general UDP-D-glucose is used in plants rather than dTDP-D-glucose as a precursor in the de novo synthesis of L-rhamnose. Pathway Characteristics: Although the biosynthesis of UDP-L-rhamnose from UDP-D-glucose in Arabidopsis is thought to occur in one step through trifunctional enzymes (see reaction UDP-α-D-glucose + NADPH + H+ = UDP-L-rhamnose + NADP+ + H2O) [PMID 11554483], a second route has been postulated which presumes two enzymatic steps: first the conversion of UDP-D-glucose into UDP-4-keto-6-deoxy-L-mannose via an unidentified UDP-D-glucose-4,6-dehydratase followed by a final conversion to UDP-L-rhamnose via NRS/ER, an enzyme which has been shown to be able to catalyse in vitro the conversion of UDP-4-keto-6-deoxy-L-mannose into UDP-L-rhamnose [PMID 15020741]. To date RHM1 (a paralog of MUM4 which has been postulated to have the trifunctional activity mention hereabove) has been shown to possess a dehydratase domain that can catalyze the conversion of UDP-D-glucose into the reaction intermediate UDP-4-dehydro-6-deoxy-D-glucose; the enzyme could not however be fully expressed in E. coli [PMID 16766693].

Reactions in order:
1. UDP-α-D-glucose => H2O + UDP-4-dehydro-6-deoxy-α-D-glucose (EC 4.2.1.76; UDP-GLUCOSE-46-DEHYDRATASE-RXN)
   enzyme: UDP-glucose 4,6-dehydratase, encoded by SMIL_00014943, SMIL_00006459, SMIL_00023094, SMIL_00005268
2. UDP-4-dehydro-6-deoxy-α-D-glucose <=> UDP-4-dehydro-β-L-rhamnose (EC 5.1.3; RXN-18332)
   enzyme: UDP-4-dehydro-6-deoxy-alpha-D-glucose 3,5-epimerase, encoded by SMIL_00014943, SMIL_00006459, SMIL_00023094, SMIL_00015880, SMIL_00005268
3. UDP-4-dehydro-β-L-rhamnose + NADPH + H+ => UDP-β-L-rhamnose + NADP+ (EC 1.1.1; RXN-10740)
   enzyme: UDP-4-keto-rhamnose-4-keto-reductase, encoded by SMIL_00014943, SMIL_00006459, SMIL_00023094, SMIL_00015880, SMIL_00005268

Genes (5): SMIL_00014943, SMIL_00006459, SMIL_00023094, SMIL_00005268, SMIL_00015880
